Toluene degradation - Citrobacter sedlakii
KEGG pathway csed00623
Organism: Citrobacter sedlakii (Prokaryotes > Bacteria > Enterobacteria > Citrobacter)
Projected from a reference pathway through KEGG orthologs, so not all of it need apply to this organism.
Class: Metabolism > Xenobiotics biodegradation and metabolism

[Reactions]
  4-Methylcatechol => 3-Methyl-cis,cis-hexadienedioate. 4-Methylcatechol + Oxygen <=> 3-Methyl-cis,cis-hexadienedioate (R05299, EC 1.13.11.1). Catalysed by catechol 1,2-dioxygenase: catA (JY391_11095).
  3-Methyl-cis,cis-hexadienedioate => 4-Methylmuconolactone. 4-Methylmuconolactone <=> 3-Methyl-cis,cis-hexadienedioate (R05300, EC 5.5.1.1). Catalysed by muconate cycloisomerase: JY391_11085.
  3-Methyl-cis,cis-hexadienedioate <=> 3-Methylmuconolactone (R09229, EC 5.5.1.1). Catalysed by muconate cycloisomerase: JY391_11085.
  3-Chloro-2-methyldienelactone => 3-Chloro-2-methylmaleylacetate. 3-Chloro-2-methyldienelactone + H2O <=> 3-Chloro-2-methylmaleylacetate (R09220, EC 3.1.1.45). Catalysed by carboxymethylenebutenolidase: JY391_18820, JY391_21925.
  2-Chloro-5-methyl-cis-dienelactone => 2-Chloro-5-methylmaleylacetate. 2-Chloro-5-methyl-cis-dienelactone + H2O <=> 2-Chloro-5-methylmaleylacetate (R09222, EC 3.1.1.45). Catalysed by carboxymethylenebutenolidase: JY391_18820, JY391_21925.
